# Ascorbate and aldarate metabolism - Mycoplasmopsis bovis Hubei-1
KEGG pathway mbh00053
Organism: Mycoplasmopsis bovis Hubei-1 (Prokaryotes > Bacteria > Mycoplasmatota > Mycoplasmopsis)
Projected from a reference pathway through KEGG orthologs, so not all of it need apply to this organism.
Class: Metabolism > Carbohydrate metabolism

Ascorbate degradation, ascorbate => D-xylulose-5P (module M00550, partly present)
(1) Ascorbate => L-Ascorbate 6-phosphate. Protein N(pi)-phospho-L-histidine + Ascorbate <=> Protein histidine + L-Ascorbate 6-phosphate (R07671, EC 2.7.1.194). Catalysed by ascorbate PTS system EIIA or EIIAB component: MMB_0682; ascorbate PTS system EIIB component: sgaB (MMB_0683); ascorbate PTS system EIIC component: ulaA (MMB_0684).
(2) L-Ascorbate 6-phosphate => 3-Dehydro-L-gulonate 6-phosphate. Reaction R07677. No gene is listed for this step.
(3) 3-Dehydro-L-gulonate 6-phosphate => L-Xylulose 5-phosphate. 3-Dehydro-L-gulonate 6-phosphate + H+ <=> L-Xylulose 5-phosphate + CO2 (R07125, EC 4.1.1.85). Catalysed by 3-dehydro-L-gulonate-6-phosphate decarboxylase: ulaD (MMB_0681).
(4) L-Xylulose 5-phosphate => L-Ribulose 5-phosphate. L-Ribulose 5-phosphate <=> L-Xylulose 5-phosphate (R03244, EC 5.1.3.22). Catalysed by L-ribulose-5-phosphate 3-epimerase: MMB_0680.
(5) L-Ribulose 5-phosphate <=> D-Xylulose 5-phosphate (R05850, EC 5.1.3.4). Catalysed by L-ribulose-5-phosphate 4-epimerase: araD (MMB_0679).
